MapMan bin: Vesicle trafficking
Species: Triticum turgidum
Database: MapMan bin assignment (PLAZA 5.0)
Identifier: 22
Child terms with annotated genes: Vesicle trafficking > ER export trafficking (68); Vesicle trafficking > Golgi-ER retrograde trafficking (75); Vesicle trafficking > post-Golgi trafficking (501); Vesicle trafficking > endocytic trafficking (134); Vesicle trafficking > exocytic trafficking (93)

Vesicle trafficking > ER export trafficking (68):
TRITD5Bv1G235150, TRITD7Av1G003000, TRITD3Bv1G085610, TRITD5Av1G201920, TRITD2Av1G090510, TRITD1Av1G010310, TRITD5Av1G066470, TRITD5Bv1G044810, TRITD4Bv1G040530, TRITD5Av1G124400, TRITD5Bv1G241850, TRITD5Bv1G137120, TRITD2Av1G268140, TRITD5Bv1G197010, TRITD5Av1G150050, TRITD4Av1G259580, TRITD5Av1G235100, TRITD4Av1G157260, TRITD4Av1G094610, TRITD7Bv1G196190, TRITD5Bv1G160570, TRITD2Av1G215600, TRITD3Av1G080240, TRITD2Bv1G231860, TRITD2Av1G041400,
TRITD5Av1G047820, TRITD4Av1G174030, TRITD7Av1G054250, TRITD2Bv1G094060, TRITD6Bv1G131610, TRITD3Av1G061860, TRITD4Av1G116500, TRITD6Av1G003270, TRITD6Bv1G004600, TRITD5Av1G168420, TRITD7Av1G020660, TRITD2Bv1G059810, TRITD7Bv1G029640, TRITD3Bv1G098660, TRITD4Bv1G029560, TRITD5Bv1G197450, TRITD2Av1G292030, TRITD2Av1G046130, TRITD7Av1G104600, TRITD7Av1G186030, TRITD2Av1G037590, TRITD5Av1G063990, TRITD3Bv1G067660, TRITD6Av1G198690, TRITD5Bv1G139000,
TRITD2Bv1G050400, TRITD4Av1G240750, TRITD4Av1G218460, TRITD5Av1G235840, TRITD5Bv1G053960, TRITD2Av1G002920, TRITD7Bv1G134620, TRITD2Bv1G179830, TRITD6Bv1G164140, TRITD2Bv1G003390, TRITD5Bv1G102760, TRITD6Bv1G193270, TRITD1Bv1G014040, TRITD4Bv1G077810, TRITD7Av1G248000, TRITD4Bv1G082360, TRITD3Av1G103690, TRITD5Bv1G059130

Vesicle trafficking > Golgi-ER retrograde trafficking (75):
TRITD5Bv1G103650, TRITD4Av1G025590, TRITD1Bv1G144440, TRITD2Bv1G209920, TRITD1Bv1G103100, TRITD4Bv1G141400, TRITD1Av1G184900, TRITD7Av1G208730, TRITD7Av1G144820, TRITD7Av1G025720, TRITD7Av1G249860, TRITD7Av1G144860, TRITD3Av1G216210, TRITD3Bv1G000240, TRITD4Bv1G110980, TRITD2Av1G247900, TRITD1Bv1G173220, TRITD5Av1G253490, TRITD2Av1G025540, TRITD4Bv1G202220, TRITD6Bv1G084180, TRITD2Av1G197190, TRITD1Bv1G191990, TRITD1Av1G101210, TRITD7Bv1G161990,
TRITD4Av1G213780, TRITD4Av1G215570, TRITD3Av1G214790, TRITD4Av1G160510, TRITD2Bv1G091670, TRITD6Bv1G178080, TRITD6Av1G080380, TRITD4Bv1G144230, TRITD4Bv1G043590, TRITD2Av1G086520, TRITD5Bv1G236380, TRITD4Av1G028190, TRITD1Av1G158910, TRITD3Bv1G247980, TRITD5Bv1G048250, TRITD4Av1G064550, TRITD3Bv1G097990, TRITD5Bv1G211060, TRITD5Bv1G246290, TRITD7Av1G128670, TRITD6Av1G199330, TRITD5Av1G214650, TRITD1Av1G200560, TRITD1Bv1G141210, TRITD3Bv1G180490,
TRITD4Av1G234380, TRITD3Bv1G098220, TRITD2Bv1G161190, TRITD5Av1G052480, TRITD6Av1G188650, TRITD7Bv1G198290, TRITD7Bv1G112690, TRITD3Av1G199250, TRITD3Bv1G201500, TRITD7Bv1G104650, TRITD3Bv1G152600, TRITD4Av1G193070, TRITD3Av1G099720, TRITD1Av1G176700, TRITD1Bv1G162950, TRITD3Av1G102330, TRITD1Av1G149280, TRITD2Bv1G033420, TRITD7Bv1G170110, TRITD7Bv1G104660, TRITD5Av1G125340, TRITD5Bv1G244690, TRITD7Av1G221080, TRITD4Bv1G013220, TRITD3Av1G254800

Vesicle trafficking > post-Golgi trafficking (501):
TRITD1Av1G003170, TRITD1Av1G003720, TRITD1Av1G034270, TRITD1Av1G059110, TRITD1Av1G075090, TRITD1Av1G085470, TRITD1Av1G105090, TRITD1Av1G109580, TRITD1Av1G118650, TRITD1Av1G126420, TRITD1Av1G129440, TRITD1Av1G134430, TRITD1Av1G136370, TRITD1Av1G154960, TRITD1Av1G155240, TRITD1Av1G165410, TRITD1Av1G165420, TRITD1Av1G169690, TRITD1Av1G175120, TRITD1Av1G176720, TRITD1Av1G178830, TRITD1Av1G181480, TRITD1Av1G184360, TRITD1Av1G196880, TRITD1Av1G198030,
TRITD1Av1G200770, TRITD1Av1G204010, TRITD1Av1G205320, TRITD1Av1G205330, TRITD1Av1G205660, TRITD1Av1G206590, TRITD1Av1G210710, TRITD1Av1G213030, TRITD1Av1G216680, TRITD1Av1G222010, TRITD1Bv1G003430, TRITD1Bv1G005670, TRITD1Bv1G066080, TRITD1Bv1G072130, TRITD1Bv1G086740, TRITD1Bv1G105410, TRITD1Bv1G108810, TRITD1Bv1G117770, TRITD1Bv1G122160, TRITD1Bv1G124790, TRITD1Bv1G128360, TRITD1Bv1G130560, TRITD1Bv1G141750, TRITD1Bv1G142090, TRITD1Bv1G150970,
TRITD1Bv1G151000, TRITD1Bv1G155780, TRITD1Bv1G160940, TRITD1Bv1G162990, TRITD1Bv1G164980, TRITD1Bv1G172560, TRITD1Bv1G186660, TRITD1Bv1G187480, TRITD1Bv1G191860, TRITD1Bv1G194410, TRITD1Bv1G195040, TRITD1Bv1G198170, TRITD1Bv1G202270, TRITD1Bv1G205580, TRITD1Bv1G210650, TRITD1Bv1G213650, TRITD1Bv1G219460, TRITD2Av1G003440, TRITD2Av1G012280, TRITD2Av1G014310, TRITD2Av1G016840, TRITD2Av1G020050, TRITD2Av1G028210, TRITD2Av1G043710, TRITD2Av1G045470,
TRITD2Av1G052290, TRITD2Av1G061400, TRITD2Av1G064670, TRITD2Av1G074310, TRITD2Av1G075170, TRITD2Av1G086070, TRITD2Av1G086200, TRITD2Av1G107970, TRITD2Av1G109950, TRITD2Av1G112560, TRITD2Av1G132240, TRITD2Av1G150020, TRITD2Av1G166450, TRITD2Av1G168100, TRITD2Av1G190220, TRITD2Av1G202260, TRITD2Av1G215180, TRITD2Av1G222080, TRITD2Av1G238660, TRITD2Av1G248230, TRITD2Av1G263070, TRITD2Av1G273800, TRITD2Av1G285800, TRITD2Av1G288050, TRITD2Av1G295120,
TRITD2Bv1G003970, TRITD2Bv1G017880, TRITD2Bv1G018790, TRITD2Bv1G022090, TRITD2Bv1G026870, TRITD2Bv1G036540, TRITD2Bv1G057760, TRITD2Bv1G058510, TRITD2Bv1G063970, TRITD2Bv1G078270, TRITD2Bv1G083500, TRITD2Bv1G084130, TRITD2Bv1G088110, TRITD2Bv1G091250, TRITD2Bv1G091470, TRITD2Bv1G111340, TRITD2Bv1G113900, TRITD2Bv1G118640, TRITD2Bv1G127210, TRITD2Bv1G138830, TRITD2Bv1G139740, TRITD2Bv1G155960, TRITD2Bv1G165600, TRITD2Bv1G179360, TRITD2Bv1G184190,
TRITD2Bv1G200230, TRITD2Bv1G210420, TRITD2Bv1G225520, TRITD2Bv1G237200, TRITD2Bv1G253580, TRITD2Bv1G257050, TRITD2Bv1G264510, TRITD3Av1G015060, TRITD3Av1G015070, TRITD3Av1G020780, TRITD3Av1G025210, TRITD3Av1G029600, TRITD3Av1G031620, TRITD3Av1G039130, TRITD3Av1G053910, TRITD3Av1G063390, TRITD3Av1G065940, TRITD3Av1G067360, TRITD3Av1G081910, TRITD3Av1G090740, TRITD3Av1G126110, TRITD3Av1G131180, TRITD3Av1G150460, TRITD3Av1G151850, TRITD3Av1G157000,
TRITD3Av1G163930, TRITD3Av1G165800, TRITD3Av1G166240, TRITD3Av1G166690, TRITD3Av1G169180, TRITD3Av1G170340, TRITD3Av1G172930, TRITD3Av1G182150, TRITD3Av1G187970, TRITD3Av1G208270, TRITD3Av1G208450, TRITD3Av1G213430, TRITD3Av1G215170, TRITD3Av1G216160, TRITD3Av1G217630, TRITD3Av1G218480, TRITD3Av1G226220, TRITD3Av1G226330, TRITD3Av1G230670, TRITD3Av1G230730, TRITD3Av1G237780, TRITD3Av1G241170, TRITD3Av1G241230, TRITD3Av1G269650, TRITD3Av1G270210,
TRITD3Av1G277150, TRITD3Av1G277830, TRITD3Av1G284360, TRITD3Av1G286380, TRITD3Bv1G019050, TRITD3Bv1G028830, TRITD3Bv1G033880, TRITD3Bv1G048150, TRITD3Bv1G069300, TRITD3Bv1G071530, TRITD3Bv1G086740, TRITD3Bv1G093020, TRITD3Bv1G114500, TRITD3Bv1G116520, TRITD3Bv1G133330, TRITD3Bv1G134450, TRITD3Bv1G137860, TRITD3Bv1G141580, TRITD3Bv1G143430, TRITD3Bv1G145000, TRITD3Bv1G147900, TRITD3Bv1G149180, TRITD3Bv1G153710, TRITD3Bv1G160320, TRITD3Bv1G161780,
TRITD3Bv1G170990, TRITD3Bv1G171230, TRITD3Bv1G188490, TRITD3Bv1G188720, TRITD3Bv1G200080, TRITD3Bv1G205260, TRITD3Bv1G206370, TRITD3Bv1G212450, TRITD3Bv1G213220, TRITD3Bv1G217030, TRITD3Bv1G217430, TRITD3Bv1G227550, TRITD3Bv1G232840, TRITD3Bv1G264220, TRITD3Bv1G264260, TRITD3Bv1G273480, TRITD3Bv1G274130, TRITD3Bv1G279800, TRITD3Bv1G282000, TRITD4Av1G006780, TRITD4Av1G012640, TRITD4Av1G015050, TRITD4Av1G020540, TRITD4Av1G027920, TRITD4Av1G033660,
TRITD4Av1G039390, TRITD4Av1G041030, TRITD4Av1G044260, TRITD4Av1G045350, TRITD4Av1G046050, TRITD4Av1G048930, TRITD4Av1G070860, TRITD4Av1G102050, TRITD4Av1G113250, TRITD4Av1G124180, TRITD4Av1G129960, TRITD4Av1G141980, TRITD4Av1G143410, TRITD4Av1G153220, TRITD4Av1G160640, TRITD4Av1G166470, TRITD4Av1G182400, TRITD4Av1G183210, TRITD4Av1G191730, TRITD4Av1G193240, TRITD4Av1G198440, TRITD4Av1G201110, TRITD4Av1G201190, TRITD4Av1G202130, TRITD4Av1G210290,
TRITD4Av1G216410, TRITD4Av1G216510, TRITD4Av1G221920, TRITD4Av1G227330, TRITD4Av1G251120, TRITD4Av1G261390, TRITD4Bv1G003530, TRITD4Bv1G005000, TRITD4Bv1G008620, TRITD4Bv1G013060, TRITD4Bv1G014680, TRITD4Bv1G022560, TRITD4Bv1G022600, TRITD4Bv1G022880, TRITD4Bv1G033660, TRITD4Bv1G043770, TRITD4Bv1G049640, TRITD4Bv1G053910, TRITD4Bv1G056050, TRITD4Bv1G056080, TRITD4Bv1G059390, TRITD4Bv1G059920, TRITD4Bv1G074620, TRITD4Bv1G075690, TRITD4Bv1G095470,
TRITD4Bv1G105990, TRITD4Bv1G110120, TRITD4Bv1G121360, TRITD4Bv1G124230, TRITD4Bv1G126360, TRITD4Bv1G126890, TRITD4Bv1G130110, TRITD4Bv1G131280, TRITD4Bv1G136500, TRITD4Bv1G141990, TRITD4Bv1G149910, TRITD4Bv1G156470, TRITD4Bv1G160170, TRITD4Bv1G160620, TRITD4Bv1G167380, TRITD4Bv1G178720, TRITD4Bv1G184560, TRITD4Bv1G194710, TRITD4Bv1G207350, TRITD5Av1G000220, TRITD5Av1G006430, TRITD5Av1G017640, TRITD5Av1G017900, TRITD5Av1G022330, TRITD5Av1G022350,
TRITD5Av1G030510, TRITD5Av1G049890, TRITD5Av1G050970, TRITD5Av1G052000, TRITD5Av1G053870, TRITD5Av1G055870, TRITD5Av1G076720, TRITD5Av1G108250, TRITD5Av1G111670, TRITD5Av1G113700, TRITD5Av1G114770, TRITD5Av1G128730, TRITD5Av1G132410, TRITD5Av1G143950, TRITD5Av1G149890, TRITD5Av1G157520, TRITD5Av1G170960, TRITD5Av1G172150, TRITD5Av1G173190, TRITD5Av1G179990, TRITD5Av1G186770, TRITD5Av1G194470, TRITD5Av1G201020, TRITD5Av1G214380, TRITD5Av1G215420,
TRITD5Av1G215480, TRITD5Av1G216060, TRITD5Av1G220410, TRITD5Av1G222440, TRITD5Av1G228890, TRITD5Av1G232100, TRITD5Av1G234900, TRITD5Av1G239280, TRITD5Av1G245890, TRITD5Av1G258040, TRITD5Bv1G000760, TRITD5Bv1G017080, TRITD5Bv1G017710, TRITD5Bv1G023480, TRITD5Bv1G030090, TRITD5Bv1G046150, TRITD5Bv1G046880, TRITD5Bv1G047930, TRITD5Bv1G050340, TRITD5Bv1G090150, TRITD5Bv1G092520, TRITD5Bv1G094360, TRITD5Bv1G097670, TRITD5Bv1G101630, TRITD5Bv1G107330,
TRITD5Bv1G111350, TRITD5Bv1G115310, TRITD5Bv1G133800, TRITD5Bv1G146180, TRITD5Bv1G162110, TRITD5Bv1G164440, TRITD5Bv1G169370, TRITD5Bv1G169560, TRITD5Bv1G176340, TRITD5Bv1G187400, TRITD5Bv1G190390, TRITD5Bv1G195870, TRITD5Bv1G196190, TRITD5Bv1G210810, TRITD5Bv1G211890, TRITD5Bv1G211900, TRITD5Bv1G212890, TRITD5Bv1G218120, TRITD5Bv1G221550, TRITD5Bv1G227890, TRITD5Bv1G231340, TRITD5Bv1G234330, TRITD5Bv1G238750, TRITD5Bv1G243840, TRITD5Bv1G244010,
TRITD5Bv1G249780, TRITD5Bv1G251000, TRITD5Bv1G253310, TRITD6Av1G013140, TRITD6Av1G020990, TRITD6Av1G023580, TRITD6Av1G052790, TRITD6Av1G059030, TRITD6Av1G063930, TRITD6Av1G069910, TRITD6Av1G083080, TRITD6Av1G126220, TRITD6Av1G132690, TRITD6Av1G140270, TRITD6Av1G158430, TRITD6Av1G168170, TRITD6Av1G170410, TRITD6Av1G171460, TRITD6Av1G173590, TRITD6Av1G175420, TRITD6Av1G179440, TRITD6Av1G191070, TRITD6Av1G192010, TRITD6Av1G209250, TRITD6Av1G212550,
TRITD6Av1G214370, TRITD6Av1G214880, TRITD6Av1G216490, TRITD6Av1G221140, TRITD6Av1G225530, TRITD6Av1G226960, TRITD6Bv1G019850, TRITD6Bv1G032470, TRITD6Bv1G033830, TRITD6Bv1G034330, TRITD6Bv1G048050, TRITD6Bv1G064890, TRITD6Bv1G067870, TRITD6Bv1G072570, TRITD6Bv1G075300, TRITD6Bv1G086760, TRITD6Bv1G111540, TRITD6Bv1G125850, TRITD6Bv1G136140, TRITD6Bv1G144860, TRITD6Bv1G153980, TRITD6Bv1G156600, TRITD6Bv1G158460, TRITD6Bv1G164340, TRITD6Bv1G168290,
TRITD6Bv1G182920, TRITD6Bv1G202410, TRITD6Bv1G205700, TRITD6Bv1G209330, TRITD6Bv1G213060, TRITD6Bv1G213290, TRITD6Bv1G214800, TRITD6Bv1G221950, TRITD6Bv1G225510, TRITD7Av1G001550, TRITD7Av1G011760, TRITD7Av1G011770, TRITD7Av1G038600, TRITD7Av1G040510, TRITD7Av1G068080, TRITD7Av1G094100, TRITD7Av1G097460, TRITD7Av1G099670, TRITD7Av1G106200, TRITD7Av1G112710, TRITD7Av1G118930, TRITD7Av1G125580, TRITD7Av1G138900, TRITD7Av1G169360, TRITD7Av1G173020,
TRITD7Av1G173240, TRITD7Av1G174230, TRITD7Av1G190350, TRITD7Av1G207620, TRITD7Av1G209600, TRITD7Av1G214540, TRITD7Av1G216380, TRITD7Av1G234230, TRITD7Av1G237940, TRITD7Av1G246480, TRITD7Av1G253770, TRITD7Av1G254270, TRITD7Av1G256140, TRITD7Av1G256200, TRITD7Av1G268120, TRITD7Av1G276720, TRITD7Av1G280960, TRITD7Bv1G000020, TRITD7Bv1G011160, TRITD7Bv1G014050, TRITD7Bv1G043180, TRITD7Bv1G066800, TRITD7Bv1G071620, TRITD7Bv1G072950, TRITD7Bv1G079490,
TRITD7Bv1G081380, TRITD7Bv1G083950, TRITD7Bv1G094870, TRITD7Bv1G097870, TRITD7Bv1G098280, TRITD7Bv1G126440, TRITD7Bv1G130100, TRITD7Bv1G131120, TRITD7Bv1G146810, TRITD7Bv1G153840, TRITD7Bv1G161340, TRITD7Bv1G161460, TRITD7Bv1G162250, TRITD7Bv1G164420, TRITD7Bv1G165430, TRITD7Bv1G180720, TRITD7Bv1G185330, TRITD7Bv1G187700, TRITD7Bv1G194510, TRITD7Bv1G201270, TRITD7Bv1G203920, TRITD7Bv1G206120, TRITD7Bv1G206150, TRITD7Bv1G206370, TRITD7Bv1G220200,
TRITD7Bv1G233360

Vesicle trafficking > endocytic trafficking (134):
TRITD1Av1G001600 TRITD1Av1G001850 TRITD1Av1G095450 TRITD1Av1G105880 TRITD1Av1G115850 TRITD1Av1G128070 TRITD1Av1G142300 TRITD1Av1G181490 TRITD1Av1G181870 TRITD1Bv1G001690 TRITD1Bv1G100110 TRITD1Bv1G103330 TRITD1Bv1G106310 TRITD1Bv1G119110 TRITD1Bv1G123480 TRITD1Bv1G135080 TRITD1Bv1G168410 TRITD1Bv1G168720 TRITD2Av1G002640 TRITD2Av1G063200 TRITD2Av1G159740 TRITD2Av1G229280 TRITD2Av1G282790 TRITD2Bv1G003130 TRITD2Bv1G079300
TRITD2Bv1G190810 TRITD2Bv1G249670 TRITD3Av1G014350 TRITD3Av1G023320 TRITD3Av1G064520 TRITD3Av1G101660 TRITD3Av1G158740 TRITD3Av1G160450 TRITD3Av1G169500 TRITD3Av1G175350 TRITD3Av1G201290 TRITD3Av1G208300 TRITD3Av1G213020 TRITD3Av1G213400 TRITD3Av1G219740 TRITD3Av1G256170 TRITD3Av1G284720 TRITD3Bv1G017580 TRITD3Bv1G027400 TRITD3Bv1G069860 TRITD3Bv1G101990 TRITD3Bv1G138690 TRITD3Bv1G139750 TRITD3Bv1G148220 TRITD3Bv1G151030
TRITD3Bv1G155920 TRITD3Bv1G178970 TRITD3Bv1G188530 TRITD3Bv1G195540 TRITD3Bv1G196090 TRITD3Bv1G210730 TRITD3Bv1G249250 TRITD3Bv1G275020 TRITD3Bv1G280310 TRITD4Av1G001030 TRITD4Av1G037320 TRITD4Av1G037330 TRITD4Av1G037460 TRITD4Av1G119570 TRITD4Av1G138000 TRITD4Av1G169440 TRITD4Av1G188150 TRITD4Av1G193450 TRITD4Bv1G012860 TRITD4Bv1G012960 TRITD4Bv1G018410 TRITD4Bv1G037540 TRITD4Bv1G062420 TRITD4Bv1G083670 TRITD4Bv1G133010
TRITD4Bv1G133150 TRITD4Bv1G133160 TRITD4Bv1G175000 TRITD4Bv1G204200 TRITD5Av1G109850 TRITD5Av1G112600 TRITD5Av1G126640 TRITD5Av1G173650 TRITD5Av1G174150 TRITD5Av1G179910 TRITD5Av1G189530 TRITD5Av1G199270 TRITD5Av1G210810 TRITD5Av1G222130 TRITD5Av1G255470 TRITD5Bv1G091720 TRITD5Bv1G093280 TRITD5Bv1G105970 TRITD5Bv1G163890 TRITD5Bv1G164150 TRITD5Bv1G169490 TRITD5Bv1G181440 TRITD5Bv1G185700 TRITD5Bv1G193920 TRITD5Bv1G207200
TRITD5Bv1G209400 TRITD5Bv1G219730 TRITD6Av1G043950 TRITD6Av1G044600 TRITD6Av1G044690 TRITD6Av1G049560 TRITD6Av1G101750 TRITD6Av1G130910 TRITD6Av1G169870 TRITD6Bv1G009810 TRITD6Bv1G056280 TRITD6Bv1G057130 TRITD6Bv1G057390 TRITD6Bv1G097860 TRITD6Bv1G123480 TRITD6Bv1G155940 TRITD7Av1G035910 TRITD7Av1G080350 TRITD7Av1G156980 TRITD7Av1G171100 TRITD7Av1G182990 TRITD7Av1G205120 TRITD7Av1G238510 TRITD7Av1G267820 TRITD7Av1G274130
TRITD7Bv1G055340 TRITD7Bv1G116090 TRITD7Bv1G128920 TRITD7Bv1G137920 TRITD7Bv1G182760 TRITD7Bv1G185260 TRITD7Bv1G187710 TRITD7Bv1G219620 TRITD7Bv1G226500

Vesicle trafficking > exocytic trafficking (93):
TRITD2Bv1G083580, TRITD2Bv1G117260, TRITD2Bv1G246290, TRITD7Av1G102670, TRITD1Av1G169750, TRITD1Bv1G044830, TRITD7Av1G039680, TRITD3Av1G118320, TRITD3Av1G245990, TRITD4Av1G180700, TRITD1Av1G181400, TRITD3Av1G128970, TRITD3Bv1G237330, TRITD5Bv1G223440, TRITD1Av1G190990, TRITD2Bv1G150090, TRITD3Bv1G120950, TRITD7Bv1G097600, TRITD2Bv1G136870, TRITD3Av1G250250, TRITD6Bv1G177400, TRITD2Av1G280700, TRITD4Bv1G050480, TRITD4Bv1G166530, TRITD3Bv1G179280,
TRITD6Bv1G051290, TRITD4Av1G175570, TRITD7Bv1G096230, TRITD5Bv1G075240, TRITD2Av1G157130, TRITD7Bv1G178460, TRITD5Bv1G128150, TRITD2Av1G255670, TRITD4Av1G154160, TRITD2Bv1G216500, TRITD2Av1G289710, TRITD4Av1G007810, TRITD1Av1G041990, TRITD7Bv1G013540, TRITD2Av1G254570, TRITD3Av1G213510, TRITD5Bv1G076970, TRITD6Av1G169960, TRITD6Av1G188180, TRITD2Bv1G139640, TRITD2Av1G128590, TRITD2Av1G183090, TRITD2Av1G167920, TRITD7Av1G149310, TRITD4Av1G160760,
TRITD6Bv1G001000, TRITD2Av1G072670, TRITD3Bv1G128670, TRITD7Av1G010830, TRITD5Av1G091210, TRITD1Bv1G054530, TRITD4Bv1G024190, TRITD2Bv1G259250, TRITD3Av1G201000, TRITD3Bv1G196140, TRITD5Av1G224090, TRITD3Bv1G242080, TRITD2Bv1G218140, TRITD2Bv1G259210, TRITD3Av1G142940, TRITD2Av1G162540, TRITD6Av1G038480, TRITD4Bv1G028210, TRITD4Bv1G046250, TRITD7Bv1G107780, TRITD5Bv1G126460, TRITD7Bv1G076330, TRITD4Bv1G043970, TRITD1Bv1G179840, TRITD2Bv1G133050,
TRITD6Bv1G156160, TRITD3Av1G218000, TRITD3Bv1G212980, TRITD5Av1G065690, TRITD2Av1G289790, TRITD2Bv1G082300, TRITD3Av1G245590, TRITD3Bv1G175460, TRITD2Av1G074610, TRITD3Av1G193050, TRITD1Bv1G168290, TRITD7Av1G135000, TRITD5Bv1G058970, TRITD7Av1G126700, TRITD3Bv1G237930, TRITD4Av1G148330, TRITD7Av1G228950, TRITD7Av1G236370
